Amino sugar and nucleotide sugar metabolism - Dryobates pubescens (Downy woodpecker)
KEGG pathway dpub00520
Organism: Dryobates pubescens (Downy woodpecker) (Eukaryotes > Animals > Birds > other Telluraves)
Derived from the reference map by orthology, which does not show that the pathway is active here.
Class: Metabolism > Glycan biosynthesis and metabolism

UDP-GlcNAc biosynthesis, eukaryotes, Fru-6P => UDP-GlcNAc (module M00892, complete in this genome):
1. D-Fructose 6-phosphate => D-Glucosamine 6-phosphate. L-Glutamine + D-Fructose 6-phosphate <=> L-Glutamate + D-Glucosamine 6-phosphate (R00768, EC 2.6.1.16). Catalysed by glutamine---fructose-6-phosphate transaminase (isomerizing): GFPT1 (104300321), GFPT2 (104310312).
2. D-Glucosamine 6-phosphate => N-Acetyl-D-glucosamine 6-phosphate. Acetyl-CoA + D-Glucosamine 6-phosphate <=> CoA + N-Acetyl-D-glucosamine 6-phosphate (R02058, EC 2.3.1.4). Catalysed by glucosamine-phosphate N-acetyltransferase: GNPNAT1 (104299361).
3. N-Acetyl-D-glucosamine 6-phosphate <=> N-Acetyl-alpha-D-glucosamine 1-phosphate (R08193, EC 5.4.2.3). Catalysed by phosphoacetylglucosamine mutase: PGM3 (104308109).
4. N-Acetyl-alpha-D-glucosamine 1-phosphate => UDP-N-acetyl-alpha-D-glucosamine. UTP + N-Acetyl-alpha-D-glucosamine 1-phosphate <=> Diphosphate + UDP-N-acetyl-alpha-D-glucosamine (R00416, EC 2.7.7.23). Catalysed by UDP-N-acetylglucosamine/UDP-N-acetylgalactosamine diphosphorylase: UAP1 (104298206), UAP1L1 (104300187).

UDP-Glc biosynthesis, Glc => UDP-Glc (module M00549, complete in this genome):
1. alpha-D-Glucose => alpha-D-Glucose 6-phosphate. ATP + alpha-D-Glucose <=> ADP + alpha-D-Glucose 6-phosphate (R01786, EC 2.7.1.1, 2.7.1.2). Catalysed by hexokinase: HK1 (104298688), HKDC1 (104298689), HK3 (104303992), HK2 (104309449); glucokinase: GCK (104305272).
2. alpha-D-Glucose 6-phosphate <=> D-Glucose 1-phosphate. D-Glucose 1-phosphate <=> alpha-D-Glucose 6-phosphate (R00959, EC 5.4.2.2). Catalysed by phosphoglucomutase: PGM1 (104308768); phosphoglucomutase / phosphopentomutase: PGM2 (104296715).
3. D-Glucose 1-phosphate <=> UDP-glucose. UTP + D-Glucose 1-phosphate <=> Diphosphate + UDP-glucose (R00289, EC 2.7.7.9). Catalysed by UTP--glucose-1-phosphate uridylyltransferase: UGP2 (104301464).

GDP-Man biosynthesis, Man => GDP-Man (module M01015, complete in this genome):
1. D-Mannose => D-Mannose 6-phosphate. ATP + D-Mannose <=> ADP + D-Mannose 6-phosphate (R01326, EC 2.7.1.1). Catalysed by hexokinase: HK1, HKDC1, HK3, HK2.
2. D-Mannose 6-phosphate <=> D-Mannose 1-phosphate (R01818, EC 5.4.2.8). Catalysed by phosphomannomutase: PMM2 (104298727), PMM1 (104302080).
3. D-Mannose 1-phosphate <=> GDP-mannose. GTP + D-Mannose 1-phosphate <=> Diphosphate + GDP-mannose (R00885, EC 2.7.7.13). Catalysed by mannose-1-phosphate guanylyltransferase: GMPPB (104306646), GMPPA (104309731).

UDP-Gal biosynthesis, Gal => UDP-Gal (module M00554, complete in this genome):
1. alpha-D-Galactose => alpha-D-Galactose 1-phosphate. ATP + alpha-D-Galactose <=> ADP + alpha-D-Galactose 1-phosphate (R01092, EC 2.7.1.6). Catalysed by galactokinase: GALK1 (104298023).
2. alpha-D-Galactose 1-phosphate <=> UDP-alpha-D-galactose. UDP-glucose + alpha-D-Galactose 1-phosphate <=> D-Glucose 1-phosphate + UDP-alpha-D-galactose (R00955, EC 2.7.7.12). Catalysed by UDPglucose--hexose-1-phosphate uridylyltransferase: GALT (104307821).

UDP-Xyl/L-Ara biosynthesis, UDP-Glc => UDP-Xyl => UDP-L-Ala (module M00997, partly present):
1. UDP-glucose => UDP-glucuronate. UDP-glucose + H2O + 2 NAD+ <=> UDP-glucuronate + 2 NADH + 2 H+ (R00286, EC 1.1.1.22). Catalysed by UDPglucose 6-dehydrogenase: UGDH (104296722).
2. UDP-glucuronate => UDP-D-xylose. UDP-glucuronate <=> UDP-D-xylose + CO2 (R01384, EC 4.1.1.35). Catalysed by UDP-glucuronate decarboxylase: UXS1 (104310031).
3. UDP-D-xylose <=> UDP-L-arabinose. Reaction R01473. No gene is listed for this step.

Further reactions:
  N-Acetyl-alpha-D-galactosamine 1-phosphate <=> UDP-N-acetyl-D-galactosamine. UTP + N-Acetyl-alpha-D-galactosamine 1-phosphate <=> Diphosphate + UDP-N-acetyl-D-galactosamine (R10183, EC 2.7.7.83). Catalysed by UDP-N-acetylglucosamine/UDP-N-acetylgalactosamine diphosphorylase: UAP1, UAP1L1.
  D-Fructose 6-phosphate <=> D-Mannose 6-phosphate. D-Mannose 6-phosphate <=> D-Fructose 6-phosphate (R00772, EC 5.3.1.8). Catalysed by mannose-6-phosphate isomerase: MPI (104310180).
  UDP-glucose <=> UDP-alpha-D-galactose (R00291, EC 5.1.3.2). Catalysed by UDP-glucose 4-epimerase: GALE (104307384).
  L-Fucose => L-Fucose 1-phosphate. ATP + L-Fucose <=> ADP + L-Fucose 1-phosphate (R03161, EC 2.7.1.52). Catalysed by fucokinase: FCSK (104305084).
  D-Glucosamine 6-phosphate => D-Fructose 6-phosphate. D-Glucosamine 6-phosphate + H2O <=> D-Fructose 6-phosphate + Ammonia (R00765, EC 3.5.99.6). Catalysed by glucosamine-6-phosphate deaminase: GNPDA2 (104299124), GNPDA1 (104301870).
  Chitin => N-Acetyl-D-glucosamine. Chitin + H2O <=> N-Acetyl-D-glucosamine + Chitin (R01206, EC 3.2.1.14). Catalysed by chitinase: 104305353, 104305400.
  N-Acetyl-D-mannosamine => N-Acetyl-D-mannosamine 6-phosphate. ATP + N-Acetyl-D-mannosamine <=> ADP + N-Acetyl-D-mannosamine 6-phosphate (R02705, EC 2.7.1.60). Catalysed by bifunctional UDP-N-acetylglucosamine 2-epimerase / N-acetylmannosamine kinase: GNE (104304860).
  N-Acetyl-D-glucosamine 6-phosphate => D-Glucosamine 6-phosphate. N-Acetyl-D-glucosamine 6-phosphate + H2O <=> D-Glucosamine 6-phosphate + Acetate (R02059, EC 3.5.1.25). Catalysed by N-acetylglucosamine-6-phosphate deacetylase: AMDHD2 (104302536).
  D-Glucosamine => D-Glucosamine 6-phosphate. ATP + D-Glucosamine <=> ADP + D-Glucosamine 6-phosphate (R01961, EC 2.7.1.1). Catalysed by hexokinase: HK1, HKDC1, HK3, HK2.
  Chitin => Chitobiose. Chitin + H2O <=> Chitobiose + Chitin (R02334, EC 3.2.1.14). Catalysed by chitinase: 104305353, 104305400.
  Chitobiose => N-Acetyl-D-glucosamine. Chitobiose + H2O <=> 2 N-Acetyl-D-glucosamine (R00022, EC 3.2.1.52). Catalysed by hexosaminidase: HEXB (104299700), HEXA (104300705).
  alpha-D-Glucose 6-phosphate <=> beta-D-Fructose 6-phosphate (R02740, EC 5.3.1.9). Catalysed by glucose-6-phosphate isomerase: GPI (104302260).
  alpha-D-Glucose 6-phosphate <=> D-Fructose 6-phosphate (R13199, EC 5.3.1.9). Catalysed by glucose-6-phosphate isomerase: GPI.
  D-Fructose => D-Fructose 6-phosphate. ATP + D-Fructose <=> ADP + D-Fructose 6-phosphate (R00760, EC 2.7.1.1). Catalysed by hexokinase: HK1, HKDC1, HK3, HK2.
  N-Acetyl-D-galactosamine => N-Acetyl-alpha-D-galactosamine 1-phosphate. N-Acetyl-D-galactosamine + ATP <=> N-Acetyl-alpha-D-galactosamine 1-phosphate + ADP (R08967, EC 2.7.1.157). Catalysed by N-acetylgalactosamine kinase: GALK2 (104297334).

Modules complete in this genome:
  UDP-Glc biosynthesis, Glc => UDP-Glc (M00549)
  UDP-Gal biosynthesis, Gal => UDP-Gal (M00554)
  UDP-GlcNAc biosynthesis, eukaryotes, Fru-6P => UDP-GlcNAc (M00892)
  GDP-Man biosynthesis, Man => GDP-Man (M01015)
  GDP-Man biosynthesis, Fru-6P => GDP-Man (M01000)
